RNA processing > messenger ribonucleoparticle (mRNP) export > TREX/THO mRNP trafficking complex > THO subcomplex > component THOC6
Oryza sativa ssp. japonica, MapMan bin assignment (PLAZA 5.0)

Identifier: 16.10.1.1.5
Parent bin: RNA processing > messenger ribonucleoparticle (mRNP) export > TREX/THO mRNP trafficking complex > THO subcomplex

Genes assigned to this bin (1):
- LOC4346861 (THO complex subunit 6)
